Isopentenyl diphosphate biosynthesis via DXP pathway in Pseudidiomarina salinarum

Class: Isoprenoid biosynthesis. Proteins placed by automatic annotation (unreviewed entries).

Sub-pathway: isopentenyl diphosphate from 1-deoxy-D-xylulose 5-phosphate
Step 1 of 6: 1-deoxy-D-xylulose-5-phosphate reductoisomerase (EC 1.1.1.267). Genes: dxr (IDSA_03195, A0A094IVK0)
  2-C-methyl-D-erythritol 4-phosphate + NADP(+) = 1-deoxy-D-xylulose 5-phosphate + NADPH + H(+) [RHEA:13717]
Step 2 of 6: 2-C-methyl-D-erythritol 4-phosphate cytidylyltransferase (EC 2.7.7.60). Genes: ispD (IDSA_03405, A0A094IX92)
  2-C-methyl-D-erythritol 4-phosphate + CTP + H(+) = 4-CDP-2-C-methyl-D-erythritol + diphosphate [RHEA:13429]
Step 3 of 6: 4-(cytidine 5'-diphospho)-2-C-methyl-D-erythritol kinase (EC 2.7.1.148). Genes: ispE (IDSA_02385, A0A094IWS4)
  4-CDP-2-C-methyl-D-erythritol + ATP = 4-CDP-2-C-methyl-D-erythritol 2-phosphate + ADP + H(+) [RHEA:18437]
Step 4 of 6: 2-C-methyl-D-erythritol 2,4-cyclodiphosphate synthase (EC 4.6.1.12). Genes: ispF (IDSA_03410, A0A094LA64)
  4-CDP-2-C-methyl-D-erythritol 2-phosphate = 2-C-methyl-D-erythritol 2,4-cyclic diphosphate + CMP [RHEA:23864]
Step 5 of 6: (E)-4-hydroxy-3-methylbut-2-enyl-diphosphate synthase (flavodoxin) (EC 1.17.7.3). Genes: ispG (IDSA_00915, A0A094JFL1)
  (2E)-4-hydroxy-3-methylbut-2-enyl diphosphate + oxidized [flavodoxin] + H2O + 2 H(+) = 2-C-methyl-D-erythritol 2,4-cyclic diphosphate + reduced [flavodoxin] [RHEA:43604]
Step 6 of 6: 4-hydroxy-3-methylbut-2-enyl diphosphate reductase (EC 1.17.7.4). Genes: ispH (IDSA_01350, A0A094IUP6)
  dimethylallyl diphosphate + 2 oxidized [2Fe-2S]-[ferredoxin] + H2O = (2E)-4-hydroxy-3-methylbut-2-enyl diphosphate + 2 reduced [2Fe-2S]-[ferredoxin] + 2 H(+) [RHEA:24825]
  isopentenyl diphosphate + 2 oxidized [2Fe-2S]-[ferredoxin] + H2O = (2E)-4-hydroxy-3-methylbut-2-enyl diphosphate + 2 reduced [2Fe-2S]-[ferredoxin] + 2 H(+) [RHEA:24488]
